Calvin cycle in Desmonostoc muscorum LEGE 12446

Class: Carbohydrate biosynthesis. Proteins placed by automatic annotation (unreviewed entries).

Member: fructose-bisphosphatase (EC 3.1.3.11); sedoheptulose-bisphosphatase (EC 3.1.3.37). Genes: glpX (IQ276_07795, A0A8J7DCH4)
  beta-D-fructose 1,6-bisphosphate + H2O = beta-D-fructose 6-phosphate + phosphate [RHEA:11064]
  D-sedoheptulose 1,7-bisphosphate + H2O = D-sedoheptulose 7-phosphate + phosphate [RHEA:17461]
